One subsystem of 2070688.3 (emmamglass/ProbioticsAndWomensHealth), a genome-scale metabolic model of Rubneribacter badeniensis: 13 reactions and 9 genes.
The model file names no subsystems; reactions are grouped by the subsystem or pathway that their identifiers have in BiGG, VMH, KEGG or MetaCyc, so a group may be only a fragment of its pathway.
The model names genes by KEGG entries, such as ele:Elen_2465. These are probably homologs, not this organism's own genes.

reaction | equation | compartment | EC | gene rule | PMID
(E)-4-hydroxy-3-methylbut-2-en-1-yl-diphosphate:oxidized ferredoxin | 2-C-methyl-D-erythritol2-4-cyclodiphosphate + 2 H+ + 2 Reducedferredoxin ⇌ H2O + 1-Hydroxy-2-methyl-2-butenyl 4-diphosphate + 2 Oxidizedferredoxin | cytosol | 1.17.7.1 | ele:Elen_2465 or azz:DEW08_08080 | -
(E)-4-hydroxy-3-methylbut-2-en-1-yl diphosphate reductase | 1-Hydroxy-2-methyl-2-butenyl 4-diphosphate + NADH + H+ → DMAPP + H2O + NAD | cytosol | 1.17.1.2 | tfr:BR63_04245 or eyy:EGYY_17630 | -
(2E,6E)-farnesyl diphosphate synthetase | Isopentenyldiphosphate + DMAPP → PPi + H+ + Geranyldiphosphate | cytosol | 2.5.1.1 | eyy:EGYY_22250 | -
(2E,6E)-farnesyl diphosphate synthase | Geranyldiphosphate + Isopentenyldiphosphate → Farnesyldiphosphate + PPi + H+ | cytosol | 2.5.1.10 | eyy:EGYY_22250 | -
Trans,Trans-Farnesyl-Diphosphate:Isopentenyl-Diphosphate Farnesyltranstransferase | Isopentenyldiphosphate + Farnesyldiphosphate → PPi + H+ + Geranylgeranyl diphosphate | cytosol | 2.5.1.29 | eyy:EGYY_22250 | -
Isopentenyl-diphosphate delta3-delta2-isomerase | Isopentenyldiphosphate ⇌ DMAPP | cytosol | 5.3.3.2 | - | -
(E)-4-hydroxy-3-methylbut-2-en-1-yl diphosphate reductase | NADPH + H+ + 1-Hydroxy-2-methyl-2-butenyl 4-diphosphate → Isopentenyldiphosphate + H2O + NADP | cytosol | 1.17.1.2 | tfr:BR63_04245 or eyy:EGYY_17630 | -
Di-Trans,Poly-Cis-Decaprenyl-Diphosphate:Isopentenyl-Diphosphate | trans,trans,cis-Geranylgeranyl diphosphate + 7 Isopentenyldiphosphate → 7 PPi + 7 H+ + Bactoprenyl diphosphate | cytosol | 2.5.1.31 | aeq:AEQU_0153 | -
Isopentenyl Phosphate Kinase | ATP + H+ + Isopentenyl phosphate ⇌ ADP + Isopentenyldiphosphate | cytosol | 2.7.4.-, 2.7.4.26 | - | -
Cdp-Me Kinase | 4--cytidine5-diphospho-2-C-methyl-D-erythritol + ATP ⇌ 2-phospho-4--cytidine5-diphospho-2-C-methyl-D-erythritol + ADP + H+ | cytosol | 2.7.1.148 | ele:Elen_0089 | -
1-Deoxy-D-xylulose-5-phosphate isomeroreductase | 2-C-methyl-D-erythritol4-phosphate + NADP ⇌ NADPH + H+ + 1-deoxy-D-xylulose5-phosphate | cytosol | 1.1.1.267 | eyy:EGYY_06740 | -
2-C-methyl-D-erythritol 2,4-cyclodiphosphate synthase | CMP + 2-C-methyl-D-erythritol2-4-cyclodiphosphate → 2-phospho-4--cytidine5-diphospho-2-C-methyl-D-erythritol | cytosol | 4.6.1.12 | ele:Elen_2234 | -
(R)-Mevalonate:NADP+ oxidoreductase (CoA acylating) | Mevalonic acid + 2 NADP + CoA ⇌ 2 NADPH + 2 H+ + HMG-CoA | cytosol | 1.1.1.34 | - | -

Genes: tfr:BR63_04245, eyy:EGYY_17630, ele:Elen_2465, azz:DEW08_08080, ele:Elen_0089, eyy:EGYY_06740, eyy:EGYY_22250, aeq:AEQU_0153, ele:Elen_2234

Subsystem: Terpenoid backbone biosynthesis